Organism: Lotus japonicus
Source: PlantRegMap
Method: promoter motif matches that lie in conserved elements or pass the FunTFBS conservation filter

Targets with a functional binding site (FunTFBS) (123):
Lj0g3v0021609, Lj0g3v0034489, Lj0g3v0054499, Lj0g3v0055039, Lj0g3v0055289, Lj0g3v0060079, Lj0g3v0083779, Lj0g3v0091839, Lj0g3v0099329, Lj0g3v0105979, Lj0g3v0107259, Lj0g3v0112069, Lj0g3v0127449, Lj0g3v0155439, Lj0g3v0159519, Lj0g3v0189859, Lj0g3v0213419, Lj0g3v0248559, Lj0g3v0260539, Lj0g3v0264009, Lj0g3v0264109, Lj0g3v0267179, Lj0g3v0296829, Lj0g3v0303619, Lj0g3v0303629,
Lj0g3v0312069, Lj0g3v0336339, Lj0g3v0352359, Lj0g3v0355689, Lj0g3v0357499, Lj0g3v0362219, Lj1g3v0116650.2, Lj1g3v0128980, Lj1g3v0129000, Lj1g3v0749150, Lj1g3v0826050, Lj1g3v1525840, Lj1g3v2063260, Lj1g3v2254700, Lj1g3v2254710, Lj1g3v2582310, Lj1g3v2659300, Lj1g3v2671450, Lj1g3v2808050, Lj1g3v2808060, Lj1g3v2996640, Lj1g3v3022320, Lj1g3v3102660, Lj1g3v3104080, Lj1g3v3443710,
Lj1g3v3716850, Lj1g3v4047300, Lj1g3v4083180, Lj1g3v4328790, Lj2g3v0146760, Lj2g3v0635610, Lj2g3v1105330, Lj2g3v1252520, Lj2g3v1415250, Lj2g3v1415260, Lj2g3v1436910, Lj2g3v1485040, Lj2g3v1902120, Lj2g3v1915610, Lj2g3v1984990, Lj2g3v2125010, Lj2g3v2843510, Lj3g3v0129260, Lj3g3v0681370, Lj3g3v0719960, Lj3g3v0797450, Lj3g3v1036610, Lj3g3v1296980, Lj3g3v1487160, Lj3g3v1680410,
Lj3g3v2517630, Lj3g3v2838420, Lj3g3v3117640, Lj3g3v3376150, Lj3g3v3376160, Lj3g3v3386730, Lj4g3v0445610, Lj4g3v0473340, Lj4g3v1107690, Lj4g3v1219390, Lj4g3v1289550, Lj4g3v1633160, Lj4g3v1969860, Lj4g3v2172750, Lj4g3v2351040, Lj4g3v2367350, Lj4g3v2400500, Lj4g3v2408470, Lj4g3v2523910, Lj4g3v2827880, Lj4g3v2858510, Lj5g3v0586500, Lj5g3v0615390, Lj5g3v0670160, Lj5g3v0670580,
Lj5g3v0876130, Lj5g3v1415370, Lj5g3v1550020, Lj5g3v1697350, Lj5g3v1793350, Lj5g3v1988690, Lj5g3v2193910, Lj6g3v0108690, Lj6g3v0280840, Lj6g3v0844510, Lj6g3v0896510, Lj6g3v0896520, Lj6g3v0896530, Lj6g3v0896560, Lj6g3v0898620, Lj6g3v0898630, Lj6g3v0898660, Lj6g3v1090160, Lj6g3v1721640, Lj6g3v1742790, Lj6g3v1946450, Lj6g3v2043200, Lj6g3v2218370

Targets with a motif in a conserved element (379):
Lj0g3v0004489 Lj0g3v0005409 Lj0g3v0005449 Lj0g3v0008599 Lj0g3v0011709 Lj0g3v0011729 Lj0g3v0019869 Lj0g3v0028869 Lj0g3v0029889 Lj0g3v0029919 Lj0g3v0029959 Lj0g3v0031139 Lj0g3v0031149 Lj0g3v0031169 Lj0g3v0035019 Lj0g3v0036209 Lj0g3v0050979 Lj0g3v0052579 Lj0g3v0052609 Lj0g3v0052729 Lj0g3v0052769 Lj0g3v0052789 Lj0g3v0052799 Lj0g3v0057219 Lj0g3v0058379
Lj0g3v0060719 Lj0g3v0062569 Lj0g3v0062639 Lj0g3v0065169 Lj0g3v0069709 Lj0g3v0070719 Lj0g3v0077219 Lj0g3v0077239 Lj0g3v0079989 Lj0g3v0082729 Lj0g3v0085539 Lj0g3v0086109 Lj0g3v0100079 Lj0g3v0100509 Lj0g3v0106459 Lj0g3v0107959 Lj0g3v0109839 Lj0g3v0109849 Lj0g3v0111239 Lj0g3v0114109 Lj0g3v0114209 Lj0g3v0119709 Lj0g3v0122039 Lj0g3v0127099 Lj0g3v0147629
Lj0g3v0149629 Lj0g3v0152109 Lj0g3v0152109.3 Lj0g3v0154159 Lj0g3v0160579 Lj0g3v0162159 Lj0g3v0166669 Lj0g3v0166689 Lj0g3v0167569 Lj0g3v0184489 Lj0g3v0186669 Lj0g3v0217229 Lj0g3v0242229 Lj0g3v0244619 Lj0g3v0244629 Lj0g3v0244639 Lj0g3v0244659 Lj0g3v0246699 Lj0g3v0246709 Lj0g3v0247169 Lj0g3v0251519 Lj0g3v0251529 Lj0g3v0255469 Lj0g3v0260339 Lj0g3v0262629
Lj0g3v0276859 Lj0g3v0282449 Lj0g3v0284449 Lj0g3v0288829 Lj0g3v0288839 Lj0g3v0289209 Lj0g3v0289789 Lj0g3v0290099 Lj0g3v0290839 Lj0g3v0291439 Lj0g3v0291929 Lj0g3v0293149 Lj0g3v0293639 Lj0g3v0294479 Lj0g3v0294579 Lj0g3v0294729 Lj0g3v0295759 Lj0g3v0295779 Lj0g3v0297039 Lj0g3v0297149 Lj0g3v0297449 Lj0g3v0298919 Lj0g3v0299069 Lj0g3v0299589 Lj0g3v0300579
Lj0g3v0300959 Lj0g3v0301199 Lj0g3v0301209 Lj0g3v0301719 Lj0g3v0301779 Lj0g3v0301829 Lj0g3v0301949 Lj0g3v0303049 Lj0g3v0303199 Lj0g3v0304829 Lj0g3v0305739 Lj0g3v0305749 Lj0g3v0306039 Lj0g3v0306459 Lj0g3v0306799 Lj0g3v0307499 Lj0g3v0308149 Lj0g3v0308189 Lj0g3v0308429 Lj0g3v0308949 Lj0g3v0311029 Lj0g3v0312079 Lj0g3v0312149 Lj0g3v0312819 Lj0g3v0314279
Lj0g3v0314809 Lj0g3v0315279 Lj0g3v0315289 Lj0g3v0316389 Lj0g3v0317009 Lj0g3v0317669 Lj0g3v0317919 Lj0g3v0318029 Lj0g3v0318479 Lj0g3v0319359 Lj0g3v0320199 Lj0g3v0320709 Lj0g3v0321929 Lj0g3v0322559 Lj0g3v0322749 Lj0g3v0323059 Lj0g3v0323069 Lj0g3v0323769 Lj0g3v0324889 Lj0g3v0325219 Lj0g3v0325229 Lj0g3v0325349 Lj0g3v0326019 Lj0g3v0326089 Lj0g3v0327199
Lj0g3v0327329 Lj0g3v0327979 Lj0g3v0328169 Lj0g3v0329409 Lj0g3v0331679 Lj0g3v0333269 Lj0g3v0334189 Lj0g3v0334199 Lj0g3v0334569 Lj0g3v0335769 Lj0g3v0336829 Lj0g3v0336999 Lj0g3v0337029 Lj0g3v0337039 Lj0g3v0337489 Lj0g3v0338169 Lj0g3v0338529 Lj0g3v0339589 Lj0g3v0340609 Lj0g3v0340729 Lj0g3v0342649 Lj0g3v0342709 Lj0g3v0343199 Lj0g3v0343339 Lj0g3v0343419
Lj0g3v0343679 Lj0g3v0343849 Lj0g3v0343959 Lj0g3v0344169 Lj0g3v0344749 Lj0g3v0344759 Lj0g3v0346729 Lj0g3v0347289 Lj0g3v0347639 Lj0g3v0347749 Lj0g3v0347989 Lj0g3v0348099 Lj0g3v0348269 Lj0g3v0348459 Lj0g3v0348709 Lj0g3v0349339 Lj0g3v0349669 Lj0g3v0350639 Lj0g3v0350689 Lj0g3v0350889 Lj0g3v0351539 Lj0g3v0351549 Lj0g3v0352519 Lj0g3v0352529 Lj0g3v0353829
Lj0g3v0353929 Lj0g3v0354329 Lj0g3v0354539 Lj0g3v0354669 Lj0g3v0355859 Lj0g3v0357039 Lj0g3v0357789 Lj0g3v0358099 Lj0g3v0358599 Lj0g3v0358779 Lj0g3v0360129 Lj0g3v0360409 Lj0g3v0361399 Lj0g3v0361969 Lj0g3v0361999 Lj0g3v0362529 Lj0g3v0362759 Lj0g3v0362859 Lj0g3v0362909 Lj0g3v0362909.4 Lj0g3v0362909.5 Lj0g3v0363279 Lj0g3v0363769 Lj1g3v0052540 Lj1g3v0175780
Lj1g3v0695030 Lj1g3v0695040 Lj1g3v0786160 Lj1g3v0998710 Lj1g3v1077740 Lj1g3v1077750 Lj1g3v1788080 Lj1g3v1788350 Lj1g3v1810070 Lj1g3v1965120 Lj1g3v1991800 Lj1g3v2093260 Lj1g3v2280650 Lj1g3v2295140 Lj1g3v2295160 Lj1g3v2404340 Lj1g3v2938400 Lj1g3v3024170 Lj1g3v3182420 Lj1g3v3384650 Lj1g3v3976000 Lj1g3v4081470 Lj1g3v4446660 Lj1g3v4446670 Lj1g3v4575190
Lj1g3v4575210 Lj1g3v4575250 Lj1g3v4575260 Lj1g3v4578310 Lj1g3v4694290 Lj1g3v4849490 Lj1g3v4931300 Lj1g3v4931310 Lj1g3v4942830 Lj2g3v0126210 Lj2g3v0126220 Lj2g3v0592870 Lj2g3v0766380 Lj2g3v0947350 Lj2g3v1022330 Lj2g3v1277500 Lj2g3v1374500 Lj2g3v1414880 Lj2g3v1437110 Lj2g3v1468400 Lj2g3v1498200 Lj2g3v1550030 Lj2g3v1612050 Lj2g3v1612070 Lj2g3v1707580
Lj2g3v1757260 Lj2g3v1980800 Lj2g3v1980810 Lj2g3v2002700 Lj2g3v2843760 Lj2g3v3034080 Lj3g3v0370460 Lj3g3v0428910 Lj3g3v0765990 Lj3g3v0965770 Lj3g3v0965780 Lj3g3v1010900 Lj3g3v1015390 Lj3g3v1541350 Lj3g3v1665690 Lj3g3v1855530 Lj3g3v2062690 Lj3g3v2097060 Lj3g3v2476580 Lj3g3v2838540 Lj3g3v2987120 Lj3g3v3032080 Lj4g3v0060680 Lj4g3v0148990 Lj4g3v0149000
Lj4g3v0211070 Lj4g3v0211080 Lj4g3v0211230 Lj4g3v0211260 Lj4g3v0211270 Lj4g3v0212080 Lj4g3v0212090 Lj4g3v0212360 Lj4g3v0321560 Lj4g3v0435290 Lj4g3v0654400 Lj4g3v0934560 Lj4g3v1151760 Lj4g3v1217120 Lj4g3v1217130 Lj4g3v1319010 Lj4g3v1321030 Lj4g3v1329140 Lj4g3v1331560 Lj4g3v1331590 Lj4g3v1331600 Lj4g3v1333680 Lj4g3v1334860 Lj4g3v1389290 Lj4g3v1983350
Lj4g3v2023920 Lj4g3v2139360 Lj4g3v2139420 Lj4g3v2172980 Lj4g3v2263880 Lj4g3v2728250 Lj4g3v2895420 Lj4g3v2991200 Lj4g3v3112900 Lj5g3v0122170 Lj5g3v0123230 Lj5g3v0309120 Lj5g3v0615270 Lj5g3v0780800 Lj5g3v0866930 Lj5g3v0867070 Lj5g3v0998700 Lj5g3v0998710 Lj5g3v1533480 Lj5g3v1533490 Lj5g3v1697850 Lj5g3v1698890 Lj5g3v1698900 Lj5g3v1815210 Lj5g3v2029580
Lj5g3v2029660 Lj5g3v2237570 Lj6g3v0521710 Lj6g3v0521720 Lj6g3v0647470 Lj6g3v0753130 Lj6g3v0753160 Lj6g3v0758880 Lj6g3v0819010 Lj6g3v1089020 Lj6g3v1239590 Lj6g3v1318470 Lj6g3v1318530 Lj6g3v1333210 Lj6g3v1826350 Lj6g3v1915640 Lj6g3v1915650 Lj6g3v2006260 Ljchlorog3v0000980 Ljchlorog3v0003230 Ljchlorog3v0003450 Ljchlorog3v0005230 Ljchlorog3v0011520 Ljchlorog3v0011600 Ljchlorog3v0015030
Ljchlorog3v0015050 Ljchlorog3v0015170 Ljchlorog3v0015210 Ljchlorog3v0015240

Regulon: Lj5g3v0335560 targets
